Organism: Eucalyptus grandis
Source: MapMan bin assignment (PLAZA 5.0)

Genes assigned to this bin (1):
- LOC104443639 (magnesium-protoporphyrin IX monomethyl ester [oxidative] cyclase, chloroplastic)

MapMan bin: Coenzyme metabolism > chlorophyll metabolism > chlorophyll biosynthesis > Mg-protoporphyrin IX monomethylester cyclase complex > catalytic component CRD1
Identifier: 7.13.1.3.1
Parent bin: Coenzyme metabolism > chlorophyll metabolism > chlorophyll biosynthesis > Mg-protoporphyrin IX monomethylester cyclase complex
